Folate transport and metabolism - Affinundibacterium cyanobacteriorum
KEGG pathway ucy04981
Organism: Affinundibacterium cyanobacteriorum (Prokaryotes > Bacteria > Betaproteobacteria > Affinundibacterium)
Genes are placed on KEGG's reference pathway by orthology. The organism may not use every step.
Only part of this genome's gene assignments is listed here.
Class: Organismal Systems > Digestive system

Genes
metH (RF679_18210): 5-methyltetrahydrofolate--homocysteine methyltransferase [K00548; EC 2.1.1.13]
glyA (RF679_14085): glycine hydroxymethyltransferase [K00600; EC 2.1.2.1]
